Phospholipid metabolism in Usitatibacter rugosus

Class: Lipid metabolism. Proteins placed by automatic annotation (unreviewed entries).

Member: acyl phosphate:glycerol-3-phosphate acyltransferase (EC 2.3.1.275). Genes: plsY (DSM104443_03875, A0A6M4H0C7)
  an acyl phosphate + sn-glycerol 3-phosphate = a 1-acyl-sn-glycero-3-phosphate + phosphate [RHEA:34075]
Member: phosphate acyltransferase (EC 2.3.1.274). Genes: plsX (DSM104443_02199, A0A6M4GW75)
  a fatty acyl-[ACP] + phosphate = an acyl phosphate + holo-[ACP] [RHEA:42292]
